# Aminobenzoate degradation - Hymenobacter swuensis
KEGG pathway hsw00627
Organism: Hymenobacter swuensis (Prokaryotes > Bacteria > Bacteroidota > Hymenobacter)
Projected from a reference pathway through KEGG orthologs, so not all of it need apply to this organism.
Class: Metabolism > Xenobiotics biodegradation and metabolism

Reactions
Benzoyl phosphate => Benzoate. Benzoyl phosphate + H2O <=> Benzoate + Orthophosphate (R01421, EC 3.6.1.7). Catalysed by acylphosphatase: Hsw_0712.
Benzamide => Benzoate. Benzamide + H2O <=> Benzoate + Ammonia (R05590, EC 3.5.1.4). Catalysed by amidase: Hsw_1327.
